Carbohydrate-active enzymes of one genome, by CAZy family (locus or protein name [GenBank protein]).
Glycoside Hydrolases (GH) in 3 proteins; GlycosylTransferases (GT) in 11 proteins; Carbohydrate-Binding Modules (CBM) in 1 proteins

GH13 (1): ABXT50_06050 [XOK09316.1]
GH36 (1): ABXT50_04705 [XOK09074.1]
GH42 (1): ABXT50_04700 [XOK09073.1]
GT2 (4): ABXT50_02815 [XOK10019.1]; ABXT50_00745 [XOK09638.1]; ABXT50_01415 [XOK09763.1]; ABXT50_00725 [XOK09634.1]
GT4 (3): ABXT50_00385 [XOK09567.1]; ABXT50_02900 [XOK10035.1]; ABXT50_03885 [XOK08928.1]
GT39 (1): ABXT50_05120 [XOK09149.1]
GT51 (1): ABXT50_05660 [XOK09246.1]
GT119 (2): ABXT50_02660 [XOK09991.1]; ABXT50_00215 [XOK09537.1]
CBM50+CBM50+CBM50 (1): ABXT50_01400 [XOK10153.1]

Name of this entry: Aquiluna sp. Uisw_065.